Organism: Acanthamoeba castellanii str. Neff. Proteins placed by automatic annotation (unreviewed entries).

Other members. Genes: ACA1_164700 (L8GR34)

Pathway: GMP biosynthesis (purine metabolism) in Acanthamoeba castellanii str. Neff.
